Isopentenyl diphosphate biosynthesis via mevalonate pathway in Isoptericola dokdonensis DS-3

Class: Isoprenoid biosynthesis. Proteins placed by automatic annotation (unreviewed entries).

Other members. Genes: I598_0507 (A0A168EJ24), galK_1 (I598_0509, A0A168EJ41)
